geranyl diphosphate biosynthesis

Organism: Synechococcus sp. PCC 11901
Source: CyanoCyc_PCC11901 (gene list; steps from MetaCyc) (computationally predicted pathway/genome database)

Identifier: PWY-5122
Synonyms: GPP biosynthesis
Pathway class: All-trans Polyprenyl Diphosphate Biosynthesis
Linked pathways: 3-methylbut-3-en-1-yl diphosphate -> methylerythritol phosphate pathway I
Expected taxonomic range: Archaea; Bacteria; Eukaryota
References: PMID 11069698, 14725857, 10557273

Summary (from the reference record of this pathway):
General Background

geranyl diphosphate (geranyl pyrophosphate, GPP) is the universal precursor of several classes of compounds, including the monoterpenes, a diverse group of compounds crucial for numerous biological roles. In plants monoterpenes are involved in defence against herbivores and pathogens, allelopathic interactions and pollination.

Monoterpenes are also amongst the most important constituents of flavorings and fragrances for human consumption and can serve as therapeutic agents in human medicine (for review see [PMID 11069698]). GPP is produced by geranyl pyrophosphate synthases which catalyze the condensation of isopentenyl diphosphate (isopentenyl pyrophosphate, IPP) with dimethylallyl diphosphate (DMAPP) following a head-to-tail mechanism.

In plants GPP is synthesized in plastids; IPP and DMAPP originate from the methylerythritol phosphate pathway I.

Reactions in order:
1. prenyl diphosphate + 3-methylbut-3-en-1-yl diphosphate => geranyl diphosphate + diphosphate (EC 2.5.1.1; GPPSYN-RXN)

Genes (1): FEK30_RS14230
